IMP biosynthesis via de novo pathway in Actinacidiphila yanglinensis

Class: Purine metabolism. Proteins placed by automatic annotation (unreviewed entries).

Sub-pathway: IMP from 5-formamido-1-(5-phospho-D-ribosyl)imidazole-4-carboxamide
Step 1 of 1: IMP cyclohydrolase (EC 3.5.4.10); phosphoribosylaminoimidazolecarboxamide formyltransferase (EC 2.1.2.3). Genes: purH (SAMN05216223_10782, A0A1H6BNZ2)
  IMP + H2O = 5-formamido-1-(5-phospho-D-ribosyl)imidazole-4-carboxamide [RHEA:18445]
  (6R)-10-formyltetrahydrofolate + 5-amino-1-(5-phospho-beta-D-ribosyl)imidazole-4-carboxamide = 5-formamido-1-(5-phospho-D-ribosyl)imidazole-4-carboxamide + (6S)-5,6,7,8-tetrahydrofolate [RHEA:22192]

Sub-pathway: N(1)-(5-phospho-D-ribosyl)glycinamide from 5-phospho-alpha-D-ribose 1-diphosphate
Step 1 of 2: amidophosphoribosyltransferase (EC 2.4.2.14). Genes: purF (SAMN05216223_10450, A0A1H5YN69)
  5-phospho-beta-D-ribosylamine + L-glutamate + diphosphate = 5-phospho-alpha-D-ribose 1-diphosphate + L-glutamine + H2O [RHEA:14905]
Step 2 of 2: phosphoribosylamine--glycine ligase (EC 6.3.4.13). Genes: purD (SAMN05216223_10435, A0A1H5YKU4)
  5-phospho-beta-D-ribosylamine + glycine + ATP = N(1)-(5-phospho-beta-D-ribosyl)glycinamide + ADP + phosphate + H(+) [RHEA:17453]

Sub-pathway: N(2)-formyl-N(1)-(5-phospho-D-ribosyl)glycinamide from N(1)-(5-phospho-D-ribosyl)glycinamide (10-formyl THF route)
Step 1 of 1: phosphoribosylglycinamide formyltransferase 1 (EC 2.1.2.2). Genes: purN (SAMN05216223_10783, A0A1H6BP21)
  N(1)-(5-phospho-beta-D-ribosyl)glycinamide + (6R)-10-formyltetrahydrofolate = N(2)-formyl-N(1)-(5-phospho-beta-D-ribosyl)glycinamide + (6S)-5,6,7,8-tetrahydrofolate + H(+) [RHEA:15053]

Sub-pathway: 5-amino-1-(5-phospho-D-ribosyl)imidazole from N(2)-formyl-N(1)-(5-phospho-D-ribosyl)glycinamide
Step 1 of 2: phosphoribosylformylglycinamidine synthase (EC 6.3.5.3). Genes: purL (SAMN05216223_10445, A0A1H5YLD3), purS (SAMN05216223_10443, A0A1H5YMC5)
  N(2)-formyl-N(1)-(5-phospho-beta-D-ribosyl)glycinamide + L-glutamine + ATP + H2O = 2-formamido-N(1)-(5-O-phospho-beta-D-ribosyl)acetamidine + L-glutamate + ADP + phosphate + H(+) [RHEA:17129]
Step 1 of 2: phosphoribosylformylglycinamidine synthase (EC 6.3.5.3); glutaminase (EC 3.5.1.2). Genes: purQ (SAMN05216223_10444, A0A1H5YMQ6)
  N(2)-formyl-N(1)-(5-phospho-beta-D-ribosyl)glycinamide + L-glutamine + ATP + H2O = 2-formamido-N(1)-(5-O-phospho-beta-D-ribosyl)acetamidine + L-glutamate + ADP + phosphate + H(+) [RHEA:17129]
  L-glutamine + H2O = L-glutamate + NH4(+) [RHEA:15889]
Step 2 of 2: phosphoribosylformylglycinamidine cyclo-ligase (EC 6.3.3.1). Genes: purM (SAMN05216223_10451, A0A1H5YNZ9)
  2-formamido-N(1)-(5-O-phospho-beta-D-ribosyl)acetamidine + ATP = 5-amino-1-(5-phospho-beta-D-ribosyl)imidazole + ADP + phosphate + H(+) [RHEA:23032]

Sub-pathway: 5-amino-1-(5-phospho-D-ribosyl)imidazole-4-carboxylate from 5-amino-1-(5-phospho-D-ribosyl)imidazole (N5-CAIR route)
Step 1 of 2: 5-(carboxyamino)imidazole ribonucleotide synthase (EC 6.3.4.18). Genes: purK (SAMN05216223_12863, A0A1H6E9Z5)
  5-amino-1-(5-phospho-beta-D-ribosyl)imidazole + hydrogencarbonate + ATP = 5-carboxyamino-1-(5-phospho-D-ribosyl)imidazole + ADP + phosphate + 2 H(+) [RHEA:19317]
Step 2 of 2: 5-(carboxyamino)imidazole ribonucleotide mutase (EC 5.4.99.18). Genes: purE (SAMN05216223_12862, A0A1H6E7N5)
  5-carboxyamino-1-(5-phospho-D-ribosyl)imidazole + H(+) = 5-amino-1-(5-phospho-D-ribosyl)imidazole-4-carboxylate [RHEA:13193]

Sub-pathway: 5-amino-1-(5-phospho-D-ribosyl)imidazole-4-carboxamide from 5-amino-1-(5-phospho-D-ribosyl)imidazole-4-carboxylate
Step 1 of 2: phosphoribosylaminoimidazolesuccinocarboxamide synthase (EC 6.3.2.6). Genes: purC (SAMN05216223_10438, A0A1H5YL02)
  5-amino-1-(5-phospho-D-ribosyl)imidazole-4-carboxylate + L-aspartate + ATP = (2S)-2-[5-amino-1-(5-phospho-beta-D-ribosyl)imidazole-4-carboxamido]succinate + ADP + phosphate + 2 H(+) [RHEA:22628]
Step 2 of 2: adenylosuccinate lyase (EC 4.3.2.2). Genes: SAMN05216223_108303 (A0A1H6CDT5)
  N(6)-(1,2-dicarboxyethyl)-AMP = fumarate + AMP [RHEA:16853]
  (2S)-2-[5-amino-1-(5-phospho-beta-D-ribosyl)imidazole-4-carboxamido]succinate = 5-amino-1-(5-phospho-beta-D-ribosyl)imidazole-4-carboxamide + fumarate [RHEA:23920]

Sub-pathway: formate from 10-formyl-5,6,7,8-tetrahydrofolate
Step 1 of 1: formyltetrahydrofolate deformylase (EC 3.5.1.10). Genes: purU (SAMN05216223_104381, A0A1H5Z979)
  (6R)-10-formyltetrahydrofolate + H2O = (6S)-5,6,7,8-tetrahydrofolate + formate + H(+) [RHEA:19833]
